Riboflavin metabolism - Haploplasma axanthum
KEGG pathway aaxa00740
Organism: Haploplasma axanthum (Prokaryotes > Bacteria > Mycoplasmatota > Haploplasma)
Derived from the reference map by orthology, which does not show that the pathway is active here.
Class: Metabolism > Metabolism of cofactors and vitamins

[Reactions]
- 5-Amino-6-(5'-phospho-D-ribitylamino)uracil => 5-Amino-6-(1-D-ribitylamino)uracil. 5-Amino-6-(5'-phospho-D-ribitylamino)uracil + H2O <=> 5-Amino-6-(1-D-ribitylamino)uracil + Orthophosphate (R07280, EC 3.1.3.104). Catalysed by 5-amino-6-(5-phospho-D-ribitylamino)uracil phosphatase: yidA (NCTC10138_00731).
- Riboflavin => FMN. ATP + Riboflavin <=> ADP + FMN (R00549, EC 2.7.1.26). Catalysed by riboflavin kinase / FMN adenylyltransferase: ribF (NCTC10138_01173).
- FMN => FAD. ATP + FMN <=> Diphosphate + FAD (R00161, EC 2.7.7.2). Catalysed by riboflavin kinase / FMN adenylyltransferase: ribF.
- FMN => Reduced FMN. Reduced FMN + NADP+ <=> FMN + NADPH + H+ (R05706, EC 1.5.1.38). Catalysed by FMN reductase: azr_2 (NCTC10138_01226); FMN reductase (NADPH): nfrA1 (NCTC10138_00953).
- Dimethylallyl diphosphate => Dimethylallyl phosphate. Dimethylallyl diphosphate + H2O <=> Dimethylallyl phosphate + Orthophosphate (R12896, EC 3.6.1.-). Catalysed by ADP-ribose diphosphatase: nudF (NCTC10138_00489).
